A KEGG organism pathway
Organism: Astyanax mexicanus (Mexican tetra) (Eukaryotes > Animals > Fishes > Characiformes)
Genes are placed on KEGG's reference pathway by orthology. The organism may not use every step.

Reactions:
- iGb4-Cer => (Gal)2 (GalNAc)2 (Glc)1 (Cer)1. UDP-N-acetyl-D-galactosamine + iGb4-Cer <=> UDP + G02977 (R11322, EC 2.4.1.88). Catalysed by globoside alpha-N-acetylgalactosaminyltransferase: 103028363.
- Globoside => Globotriaosylceramide. H2O + Globoside <=> N-Acetyl-D-galactosamine + Globotriaosylceramide (R05963, EC 3.2.1.52). Catalysed by hexosaminidase: hexb (103025028), hexa (103046771).
- (Gal)4 (GalNAc)1 (Glc)1 (GlcNAc)1 (Cer)1 => (Gal)4 (GalNAc)1 (Glc)1 (GlcNAc)1 (LFuc)1 (Cer)1. GDP-L-fucose + G00103 <=> GDP + G00104 (R05904, EC 2.4.1.152). Catalysed by 4-galactosyl-N-acetylglucosaminide 3-alpha-L-fucosyltransferase: 103039268, fut9a (103042515), 103042542, 103044280, 111197018, 111197691, 125784471.
- Galactosylgloboside => Monosialylgalactosylgloboside. CMP-N-acetylneuraminate + Galactosylgloboside <=> CMP + Monosialylgalactosylgloboside (R05967, EC 2.4.3.2). Catalysed by beta-galactoside alpha-2,3-sialyltransferase (sialyltransferase 4A): st3gal1l3 (103036550); beta-galactoside alpha-2,3-sialyltransferase (sialyltransferase 4B): st3gal2 (103033824).
- Monosialylgalactosylgloboside => V3(NeuAc)2-Gb5Cer. Monosialylgalactosylgloboside + CMP-N-acetylneuraminate <=> V3(NeuAc)2-Gb5Cer + CMP (R13175, EC 2.4.3.8). Catalysed by alpha-N-acetylneuraminate alpha-2,8-sialyltransferase (sialyltransferase 8A): st8sia1 (103035159).
- Globoside => Forssman antigen. UDP-N-acetyl-D-galactosamine + Globoside <=> UDP + Forssman antigen (R05965, EC 2.4.1.88). Catalysed by globoside alpha-N-acetylgalactosaminyltransferase: 103028363.
- Forssman antigen => Globoside. H2O + Forssman antigen <=> N-Acetyl-D-galactosamine + Globoside (R05966, EC 3.2.1.49). Catalysed by alpha-N-acetylgalactosaminidase: naga (103026015), 103035758.

The pathway described above: Glycosphingolipid biosynthesis - globo and isoglobo series - Astyanax mexicanus (Mexican tetra)
KEGG pathway amex00603
Class: Metabolism > Glycan biosynthesis and metabolism
